A KEGG organism pathway
Organism: Fervidibacillus albus (Prokaryotes > Bacteria > Bacilli > Fervidibacillus)
Projected from a reference pathway through KEGG orthologs, so not all of it need apply to this organism.
Only part of this genome's gene assignments is listed here.

Interactions and regulation (reference wiring, genes placed by orthology):
- Cobamide coenzyme activates scpA/OE104_03875 [MUT].
- Cobamide coenzyme binds meaB.
- meaB binds scpA/OE104_03875 [MUT].

Genes:
- OE104_03875: methylmalonyl-CoA mutase family protein [K01847; EC 5.4.99.2]
- scpA (OE104_03880): methylmalonyl-CoA mutase [K01847; EC 5.4.99.2]
- meaB (OE104_03885): GTPase [K07588; EC 3.6.5.-]

Name of this pathway: Cobalamin transport and metabolism - Fervidibacillus albus
KEGG pathway faf04980
Class: Organismal Systems > Digestive system
